DUMP biosynthesis in Chromobacterium paludis

Class: Pyrimidine metabolism. Proteins placed by automatic annotation (unreviewed entries).

Sub-pathway: dUMP from dCTP (dUTP route)
Step 1 of 2: dCTP deaminase (EC 3.5.4.13). Genes: dcd (FYK34_12230, A0A5C1DKI0)
  dCTP + H2O + H(+) = dUTP + NH4(+) [RHEA:22680]
Step 2 of 2: dUTP diphosphatase (EC 3.6.1.23). Genes: dut (FYK34_09730, A0A5C1DGI0)
  dUTP + H2O = dUMP + diphosphate + H(+) [RHEA:10248]
